Organism: Mitosporidium daphniae. Proteins placed by automatic annotation (unreviewed entries).

Member: 4-hydroxybenzoate polyprenyltransferase (EC 2.5.1.39). Genes: DI09_44p170 (A0A098VQ07)
  an all-trans-polyprenyl diphosphate + 4-hydroxybenzoate = a 4-hydroxy-3-(all-trans-polyprenyl)benzoate + diphosphate [RHEA:44504]
Member: 4-hydroxy-3-methoxy-5-polyprenylbenzoate decarboxylase (EC 4.1.1.130). Genes: COQ4 (DI09_280p20, A0A098VS15)
  a 4-hydroxy-3-methoxy-5-(all-trans-polyprenyl)benzoate + H(+) = a 2-methoxy-6-(all-trans-polyprenyl)phenol + CO2 [RHEA:81179]

Pathway: ubiquinone biosynthesis (cofactor biosynthesis) in Mitosporidium daphniae.
